EMBL GEMs Oceanobacillus rekensis PT 11: Transport, extracellular
Organism: Oceanobacillus rekensis PT 11
49 reactions and 30 genes.
The model file names no subsystems; reactions are grouped by the subsystem or pathway that their identifiers have in BiGG, VMH, KEGG or MetaCyc, so a group may be only a fragment of its pathway.

- 4-Aminobutanoate [extracellular space] + H+ [extracellular space] ⇌ 4-Aminobutanoate [cytosol] + H+ [cytosol]. 4 aminobutyrate reversible transport in via proton symport, encoded by WP_087974274.1.
- Acetoacetate [extracellular space] + H+ [extracellular space] ⇌ Acetoacetate [cytosol] + H+ [cytosol]. Acetoacetate transport via proton symport, encoded by WP_087972537.1.
- Acetaldehyde [extracellular space] ⇌ Acetaldehyde [cytosol]. Acetaldehyde reversible transport, spontaneous (no gene).
- L-Alanine [extracellular space] + H+ [extracellular space] ⇌ L-Alanine [cytosol] + H+ [cytosol]. L alanine reversible transport via proton symport, encoded by WP_087972336.1 or WP_087974274.1 or WP_087975163.1.
- L-Alanine [extracellular space] + Sodium [extracellular space] → L-Alanine [cytosol] + Sodium [cytosol]. Alanine-Sodium symporter, encoded by WP_087975163.1.
- D Arabinose [extracellular space] ⇌ D Arabinose [cytosol]. D arabinose reversible transport, no gene assigned.
- L-Arginine [extracellular space] + H+ [extracellular space] → L-Arginine [cytosol] + H+ [cytosol]. L arganine reversible transport via proton symport, encoded by WP_087974274.1.
- Butyrate (n-C4:0) [extracellular space] + H+ [extracellular space] ⇌ Butyrate (n-C4:0) [cytosol] + H+ [cytosol]. Butyrate transport via proton symport, reversible, encoded by WP_087972537.1.
- Benzoate [extracellular space] ⇌ Benzoate [cytosol]. Benzoate transport (diffusion), spontaneous (no gene).
- 1,5-Diaminopentane [cytosol] + H+ [extracellular space] + L-Lysine [extracellular space] → H+ [cytosol] + L-Lysine [cytosol] + 1,5-Diaminopentane [extracellular space]. Lysine/Cadaverine antiporter, no gene assigned.
- Citrate [extracellular space] + Sodium [extracellular space] → Citrate [cytosol] + Sodium [cytosol]. Citrate transport via sodium symport, encoded by WP_087974902.1.
- CO2 [extracellular space] ⇌ CO2 [cytosol]. CO2 transporter via diffusion, spontaneous (no gene).
- Gamma-butyrobetaine [cytosol] + L-Carnitine [extracellular space] → L-Carnitine [cytosol] + Gamma-butyrobetaine [extracellular space]. Carnitine/butyrobetaine antiporter, no gene assigned.
- Cytidine [extracellular space] + Sodium [extracellular space] → Cytidine [cytosol] + Sodium [cytosol]. Cytidine transport in via sodium symport, encoded by WP_087973398.1.
- Deoxyadenosine [extracellular space] + H+ [extracellular space] → Deoxyadenosine [cytosol] + H+ [cytosol]. Deoxyadenosine transport in via proton symport, encoded by WP_087973398.1.
- Deoxycytidine [extracellular space] + H+ [extracellular space] → Deoxycytidine [cytosol] + H+ [cytosol]. Deoxycytidine transport in via proton symport, encoded by WP_087973398.1 or WP_087974859.1.
- ATP [cytosol] + H2O [cytosol] + Deoxyribose [extracellular space] → ADP [cytosol] + H+ [cytosol] + Phosphate [cytosol] + Deoxyribose [cytosol]. Deoxyribose transport via ABC system, no gene assigned.
- Deoxyuridine [extracellular space] + H+ [extracellular space] → Deoxyuridine [cytosol] + H+ [cytosol]. Deoxyuridine transport in via proton symport, encoded by WP_087973398.1.
- D-Glyceraldehyde [extracellular space] ⇌ D-Glyceraldehyde [cytosol]. Glyceraldehyde facilitated diffusion, encoded by WP_087972594.1.
- Glycolate [extracellular space] + H+ [extracellular space] ⇌ Glycolate [cytosol] + H+ [cytosol]. Glycolate transport via proton symport, reversible, no gene assigned.
- Glycerol [cytosol] ⇌ Glycerol [extracellular space]. Glycerol transport via channel, encoded by WP_087972594.1.
- Glycine [extracellular space] + H+ [extracellular space] ⇌ Glycine [cytosol] + H+ [cytosol]. Glycine reversible transport via proton symport, encoded by WP_087974274.1 or WP_087975163.1.
- Guanine [extracellular space] + H+ [extracellular space] → Guanine [cytosol] + H+ [cytosol]. Guanine reversible transport via proton symport, encoded by WP_087972948.1 or WP_087974650.1.
- H2O [extracellular space] ⇌ H2O [cytosol]. H2O transport via diffusion, spontaneous (no gene).
- Hydrogen sulfide [extracellular space] ⇌ Hydrogen sulfide [cytosol]. H2St, spontaneous (no gene).
- H+ [extracellular space] + Hypoxanthine [extracellular space] → H+ [cytosol] + Hypoxanthine [cytosol]. Hypoxanthine reversible transport via proton symport, encoded by WP_087972948.1 or WP_087974650.1.
- H+ [extracellular space] + Potassium [extracellular space] → H+ [cytosol] + Potassium [cytosol]. Potassium reversible transport  via proton symport, encoded by WP_087973081.1 or (WP_087973081.1 and WP_087973101.1).
- H+ [extracellular space] + Lactose [extracellular space] ⇌ H+ [cytosol] + Lactose [cytosol]. Lactose transport via proton symport, no gene assigned.
- H+ [extracellular space] + L-Lactate [extracellular space] ⇌ H+ [cytosol] + L-Lactate [cytosol]. L lactate reversible transport via proton symport, encoded by WP_087973421.1.
- H+ [extracellular space] + Melibiose [extracellular space] → H+ [cytosol] + Melibiose [cytosol]. Melibiose transport in via symport, encoded by WP_087973470.1.
- Nicotinate [extracellular space] → Nicotinate [cytosol]. Nicotinic acid transport, no gene assigned.
- Sodium [cytosol] + H+ [extracellular space] → H+ [cytosol] + Sodium [extracellular space]. Sodium proton antiporter  HNA is 11, encoded by WP_087971437.1 or WP_087971746.1 or WP_087971748.1 or WP_087971750.1 or WP_087973379.1 or WP_087973755.1 or WP_087973757.1 or WP_087973760.1.
- 2 Sodium [cytosol] + 3 H+ [extracellular space] → 3 H+ [cytosol] + 2 Sodium [extracellular space]. Sodium proton antiporter (H:NA is 1.5), encoded by WP_087975150.1.
- Ammonium [extracellular space] ⇌ Ammonium [cytosol]. Ammonia reversible transport, encoded by WP_087972690.1 (can also be spontaneous).
- Nitric oxide [extracellular space] ⇌ Nitric oxide [cytosol]. NO transport (diffusion), no gene assigned.
- O2 [extracellular space] ⇌ O2 [cytosol]. O2 transport  diffusion, spontaneous (no gene).
- H+ [extracellular space] + Phosphate [extracellular space] ⇌ H+ [cytosol] + Phosphate [cytosol]. Phosphate reversible transport via symport, encoded by WP_087972545.1.
- H+ [extracellular space] + (R)-Pantothenate [extracellular space] ⇌ H+ [cytosol] + (R)-Pantothenate [cytosol]. Pantothenate reversible transport via proton symport, encoded by WP_087972612.1.
- Sodium [extracellular space] + (R)-Pantothenate [extracellular space] ⇌ Sodium [cytosol] + (R)-Pantothenate [cytosol]. Pantothenate sodium symporter, encoded by WP_087974552.1.
- H+ [extracellular space] + L-Proline [extracellular space] ⇌ H+ [cytosol] + L-Proline [cytosol]. L proline reversible transport via proton symport, encoded by WP_087974274.1 or WP_087974678.1.
- Sodium [extracellular space] + L-Proline [extracellular space] → Sodium [cytosol] + L-Proline [cytosol]. Na+/Proline-L symporter, encoded by WP_087974678.1.
- H+ [extracellular space] + Pyruvate [extracellular space] ⇌ H+ [cytosol] + Pyruvate [cytosol]. Pyruvate transport in via proton symport, encoded by WP_087973421.1.
- Spermidine [cytosol] + H+ [extracellular space] → H+ [cytosol] + Spermidine [extracellular space]. Spermidine transport out via proton antiport, encoded by WP_087974069.1.
- H+ [extracellular space] + Succinate [extracellular space] ⇌ H+ [cytosol] + Succinate [cytosol]. Succinate transport via proton symport, encoded by WP_087972034.1.
- Sodium [extracellular space] + Thymidine [extracellular space] → Sodium [cytosol] + Thymidine [cytosol]. Thymidine transport in via sodium symport, encoded by WP_087973398.1.
- H+ [extracellular space] + Thiamin [extracellular space] → H+ [cytosol] + Thiamin [cytosol]. Thiamine transport in via proton symport, no gene assigned.
- Urea [extracellular space] ⇌ Urea [cytosol]. Urea transport via facilitate diffusion, encoded by WP_087972594.1.
- H+ [extracellular space] + Uridine [extracellular space] → H+ [cytosol] + Uridine [cytosol]. Uridine transport in via proton symport, encoded by WP_087973398.1 or WP_087974859.1.
- Sodium [extracellular space] + Uridine [extracellular space] → Sodium [cytosol] + Uridine [cytosol]. Uridine transport in via sodium symport, encoded by WP_087973398.1.

Genes: WP_087974274.1, WP_087972537.1, WP_087972336.1, WP_087975163.1, WP_087974902.1, WP_087973398.1, WP_087974859.1, WP_087972594.1, WP_087972948.1, WP_087974650.1, WP_087973081.1, WP_087973101.1, WP_087973421.1, WP_087973470.1, WP_087971437.1, WP_087971746.1, WP_087971748.1, WP_087971750.1, WP_087973379.1, WP_087973755.1, WP_087973757.1, WP_087973760.1, WP_087975150.1, WP_087972690.1, WP_087972545.1, WP_087972612.1, WP_087974552.1, WP_087974678.1, WP_087974069.1, WP_087972034.1